One subsystem of EMBL GEMs Cnuibacter physcomitrellae XA T, a genome-scale metabolic model of Cnuibacter physcomitrellae XA T: 9 reactions and 10 genes.
The model file names no subsystems; reactions are grouped by the subsystem or pathway that their identifiers have in BiGG, VMH, KEGG or MetaCyc, so a group may be only a fragment of its pathway.

1. Alanyl aminopeptidase (cys-gly), EC 3.4.13.18
   Cys-Gly + H2O -> L-Cysteine + Glycine  (cytosol)
   Genes: WP_085019034.1 or WP_085021441.1

2. Cysteine transaminase, EC 2.6.1.3
   2-Oxoglutarate + L-Cysteine <-> L-Glutamate + Mercaptopyruvate  (cytosol)
   Genes: WP_085019845.1

3. Sulfate adenyltransferase, EC 2.7.7.4
   ATP + GTP + H2O + Sulfate -> Adenosine 5'-phosphosulfate + GDP + Phosphate + Diphosphate  (cytosol)
   Genes: WP_085018728.1

4. Adenylyl-sulfate kinase, EC 2.7.1.25
   Adenosine 5'-phosphosulfate + ATP -> ADP + H+ + 3'-Phosphoadenylyl sulfate  (cytosol)
   Genes: WP_085020260.1

5. Phosphoadenylyl-sulfate reductase (thioredoxin), EC 1.8.4.8
   3'-Phosphoadenylyl sulfate + Reduced thioredoxin -> 2 H+ + Adenosine 3',5'-bisphosphate + Sulfite + Oxidized thioredoxin  (cytosol)
   Genes: WP_085020790.1 or WP_085021217.1

6. 3',5'-bisphosphate nucleotidase, EC 3.1.3.7
   H2O + Adenosine 3',5'-bisphosphate -> AMP + Phosphate  (cytosol)

7. Serine O-acetyltransferase, EC 2.3.1.30
   Acetyl-CoA + L-Serine <-> O-Acetyl-L-serine + Coenzyme A  (cytosol)
   Genes: WP_085021570.1

8. Cysteine synthase, EC 2.5.1.65
   O-Acetyl-L-serine + Hydrogen sulfide -> Acetate + L-Cysteine + H+  (cytosol)
   Genes: WP_085020605.1

9. O-acetyl-L-serine sulfhydrylase, EC 2.5.1.47
   O-Acetyl-L-serine + Thiosulfate -> Acetate + S-Sulfo-L-cysteine  (cytosol)
   Genes: WP_085019730.1

Genes: WP_085020260.1, WP_085019034.1, WP_085021441.1, WP_085020605.1, WP_085019845.1, WP_085020790.1, WP_085021217.1, WP_085018728.1, WP_085021570.1, WP_085019730.1

Subsystem: Cysteine Metabolism